D-mannose degradation

Organism: Panicum hallii
Source: PhalliiCyc enzyme list, placed on PMN pathways by enzyme name (computationally predicted pathway/genome database)

Reaction steps:
1. an [HPr protein]-Nπ-phospho-L-histidine [in] + D-mannopyranose [out] => D-mannopyranose 6-phosphate [in] + an [HPr]-L-histidine [in] (EC 2.7.1.191; TRANS-RXN-165; location: inner membrane (sensu Gram-negative Bacteria))
   no enzyme is linked to this step in the database
2. D-mannopyranose 6-phosphate <=> β-D-fructofuranose 6-phosphate (EC 5.3.1.8; MANNPISOM-RXN)
   enzyme: mannose-6-phosphate isomerase, encoded by Pahal.5G458500, Pahal.8G224200

Genes (2): Pahal.5G458500, Pahal.8G224200

Identifier: MANNCAT-PWY
Pathway class: D-Mannose-Degradation
Linked pathways: β-D-fructofuranose 6-phosphate -> glycolysis II (from fructose 6-phosphate)
Evidence in the reference record: experimental

Summary (from the reference record of this pathway):
Note: The existence of this pathway has been computationally predicted in more than one plant species. The set of predicted target species can be identified by clicking on the computer icon in the upper right corner of the pathway page and reading the CURATOR11 references. Preliminary reviews by PMN curators, based on various criteria, indicate that the pathway might be relevant in the predicted target species. Nevertheless, experimental evidence to support the existence of this pathway in these species was not found through a literature scan. General Information: There is no convincing evidence for the occurence of free mannose in plants other than during the breakdown of reserve mannans of seeds and the storage mannans of certain vegetative organs. Release of free mannose from storage polymers requires the cooperative activity of α-glycosidases, β-mannanases and β-mannosidases (for review, see ). Nevertheless, D-mannose is a common constituent of carbohydrates and glycoproteins in the cell wall. Following a study of two hexokinases (HKs) in spinach (hexokinases I and II), which were shown to have very low apparent Km values for mannose and high mannokinase activity, it was postulated that those enzymes might contribute to an apparent lack of free mannose in green leaves. In general, mannose is transported into the cell and phosphorylated by HK with an efficiency comparable to glucose. However, the metabolism of α-D-mannose 6-phosphate by either hexose phosphate isomerase (as depicted in this pathway; EC 5.3.1.8) or hexose-6-phosphate dehydrogenase is inefficient (for review, see [PMID 7827498]).
